Wax biosynthesis

Organism: Bos taurus
Source: Reactome R-BTA-9640463; GO: wax biosynthetic process (GO:0010025)

Inferred computationally, by protein orthology, from the curated human pathway; names of forms and residue numbers follow that pathway's proteins.

PMID: 15220349, 15220348

Part of: Wax and plasmalogen biosynthesis

Steps (the source gives no order; links and order are inferred where one step's product is used by another):

Step 1: FAR2 reduces PalmCoA to HXOL
Inputs: 2 NADPH + PALM-CoA + 2 H+
Outputs: 2 NADP+ + CoA-SH + HXOL
Location: cytosol
Enzyme or catalyst: FAR2 [peroxisomal membrane], oxidoreductase activity (EC 1)
Where:
  PALM-CoA = palmitoyl-CoA(4-)
  CoA-SH = coenzyme A(4-)
  HXOL = hexadecan-1-ol
PMID: 15220348
Next: step 3
Leads on, in another pathway, to: ABCD1-3 dimers transfer LCFAs from cytosol to peroxisomal matrix (in ABC transporters in lipid homeostasis)

Step 2: FAR1 reduces PalmCoA to HXOL
Inputs: 2 NADPH + PALM-CoA + 2 H+
Outputs: 2 NADP+ + CoA-SH + HXOL
Location: cytosol
Enzyme or catalyst: FAR1 [peroxisomal membrane], oxidoreductase activity (EC 1)
PMID: 15220348
Next: step 3
Leads on, in another pathway, to: ABCD1-3 dimers transfer LCFAs from cytosol to peroxisomal matrix (in ABC transporters in lipid homeostasis)

Step 3: AWAT2 transfers PALM from PALM-CoA to HXOL, forming palmityl palmitate ester
Inputs: PALM-CoA + HXOL
Outputs: PALM-PALM + CoA-SH
Location: cytosol
Enzyme or catalyst: A0A3Q1LSC4 [endoplasmic reticulum membrane], long-chain-alcohol O-fatty-acyltransferase activity (EC 2.3.1.75)
Where:
  PALM-PALM = palmityl palmitate
PMID: 15671038, 16106050, 15220349

Step 4: AWAT1 transfers acyl group from acyl-CoA to ARACOH, forming wax esters
Inputs: ARACOH + Acyl-CoA
Outputs: CoA-SH + wax ester
Location: endoplasmic reticulum lumen
Enzyme or catalyst: AWAT1 [endoplasmic reticulum membrane], long-chain-alcohol O-fatty-acyltransferase activity (EC 2.3.1.75)
Where:
  ARACOH = icosan-1-ol
PMID: 15671038

Step 5: AWAT2 transfers PALM from PALM-CoA to atROL, forming atR-PALM
Inputs: atROL + PALM-CoA
Outputs: atR-PALM + CoA-SH
Location: cytosol
Enzyme or catalyst: A0A3Q1LSC4 [endoplasmic reticulum membrane], retinol O-fatty-acyltransferase activity (EC 2.3.1.76)
Where:
  atROL = all-trans-retinol
  atR-PALM = all-trans-retinyl palmitate
PMID: 16106050, 28096191

Members (4): A0A3Q1LSC4, AWAT1, FAR1, FAR2